Pathway: Methane metabolism - Luteipulveratus mongoliensis
KEGG pathway lmoi00680
Organism: Luteipulveratus mongoliensis (Prokaryotes > Bacteria > Actinomycetota > Luteipulveratus)
Projected from a reference pathway through KEGG orthologs, so not all of it need apply to this organism.
Class: Metabolism > Energy metabolism

[F420 biosynthesis, archaea (module M00378, partly present)]
(1) 5-Amino-6-(1-D-ribitylamino)uracil => 5-Amino-5-(4-hydroxybenzyl)-6-(D-ribitylimino)-5,6-dihydrouracil. 5-Amino-6-(1-D-ribitylamino)uracil + L-Tyrosine + S-Adenosyl-L-methionine <=> 5-Amino-5-(4-hydroxybenzyl)-6-(D-ribitylimino)-5,6-dihydrouracil + Iminoglycine + L-Methionine + 5'-Deoxyadenosine (R12161, EC 2.5.1.147). Catalysed by FO synthase: fbiC (VV02_14120).
(2) 5-Amino-5-(4-hydroxybenzyl)-6-(D-ribitylimino)-5,6-dihydrouracil => 7,8-Didemethyl-8-hydroxy-5-deazariboflavin. 5-Amino-5-(4-hydroxybenzyl)-6-(D-ribitylimino)-5,6-dihydrouracil + S-Adenosyl-L-methionine <=> 7,8-Didemethyl-8-hydroxy-5-deazariboflavin + Ammonia + L-Methionine + 5'-Deoxyadenosine (R12162, EC 4.3.1.32). Catalysed by FO synthase: fbiC.
(3) New starting compound: (2S)-2-Phospholactate => (2S)-Lactyl-2-diphospho-5'-guanosine. (2S)-2-Phospholactate + GTP <=> (2S)-Lactyl-2-diphospho-5'-guanosine + Diphosphate (R09397, EC 2.7.7.68). Catalysed by 2-phospho-L-lactate/phosphoenolpyruvate guanylyltransferase: VV02_11535.
(4) (2S)-Lactyl-2-diphospho-5'-guanosine + 7,8-Didemethyl-8-hydroxy-5-deazariboflavin => Coenzyme F420-0. 7,8-Didemethyl-8-hydroxy-5-deazariboflavin + (2S)-Lactyl-2-diphospho-5'-guanosine <=> Coenzyme F420-0 + GMP (R09398, EC 2.7.8.28). Catalysed by LPPG:FO 2-phospho-L-lactate transferase: VV02_10695.
(5) Coenzyme F420-0 => Coenzyme F420-1. Coenzyme F420-0 + GTP + L-Glutamate <=> Coenzyme F420-1 + GDP + Orthophosphate (R09399, EC 6.3.2.31). Catalysed by coenzyme F420-0:L-glutamate ligase / coenzyme F420-1:gamma-L-glutamate ligase: VV02_10690.
(6) Coenzyme F420-1 => Coenzyme F420. Coenzyme F420-1 + GTP + L-Glutamate <=> Coenzyme F420 + GDP + Orthophosphate (R09400, EC 6.3.2.34). Catalysed by coenzyme F420-0:L-glutamate ligase / coenzyme F420-1:gamma-L-glutamate ligase: VV02_10690.

[Serine biosynthesis, glycerate-3P => serine (module M00020, partly present)]
(1) 3-Phospho-D-glycerate => 3-Phosphonooxypyruvate. 3-Phospho-D-glycerate + NAD+ <=> 3-Phosphonooxypyruvate + NADH + H+ (R01513, EC 1.1.1.95). Catalysed by D-3-phosphoglycerate dehydrogenase / 2-oxoglutarate reductase: VV02_17595.
(2) 3-Phosphonooxypyruvate => O-Phospho-L-serine. O-Phospho-L-serine + 2-Oxoglutarate <=> 3-Phosphonooxypyruvate + L-Glutamate (R04173, EC 2.6.1.52). Catalysed by phosphoserine aminotransferase: VV02_08155.
(3) O-Phospho-L-serine => L-Serine. Reaction R00582. No gene is listed for this step.

[Formaldehyde assimilation, ribulose monophosphate pathway (module M00345, partly present)]
(1) D-Ribulose 5-phosphate + Formaldehyde => D-arabino-Hex-3-ulose 6-phosphate. Reaction R05338. No gene is listed for this step.
(2) D-arabino-Hex-3-ulose 6-phosphate => D-Fructose 6-phosphate. Reaction R05339. No gene is listed for this step.
(3) D-Fructose 6-phosphate => D-Fructose 1,6-bisphosphate. ATP + D-Fructose 6-phosphate <=> ADP + D-Fructose 1,6-bisphosphate (R00756, EC 2.7.1.11). Catalysed by ATP-dependent phosphofructokinase / diphosphate-dependent phosphofructokinase: VV02_03655.
(4) D-Fructose 1,6-bisphosphate <=> D-Glyceraldehyde 3-phosphate. D-Fructose 1,6-bisphosphate <=> Glycerone phosphate + D-Glyceraldehyde 3-phosphate (R01068, EC 4.1.2.13). Catalysed by fructose-bisphosphate aldolase, class II: VV02_02345, VV02_06210.

[Further reactions]
- Glycine => L-Serine. 5,10-Methylenetetrahydrofolate + Glycine + H2O <=> Tetrahydrofolate + L-Serine (R00945, EC 2.1.2.1). Catalysed by glycine hydroxymethyltransferase: VV02_19515.
- 2-Phospho-D-glycerate <=> Phosphoenolpyruvate. 2-Phospho-D-glycerate <=> Phosphoenolpyruvate + H2O (R00658, EC 4.2.1.11). Catalysed by enolase 1/2/3: eno (VV02_08875).
- Phosphoenolpyruvate => Oxaloacetate. Orthophosphate + Oxaloacetate <=> H2O + Phosphoenolpyruvate + CO2 (R00345, EC 4.1.1.31). Catalysed by phosphoenolpyruvate carboxylase: VV02_19740.
- Oxaloacetate => (S)-Malate. (S)-Malate + NAD+ <=> Oxaloacetate + NADH + H+ (R00342, EC 1.1.1.37). Catalysed by malate dehydrogenase: VV02_09835.
- Acetate <=> Acetyl phosphate. ATP + Acetate <=> ADP + Acetyl phosphate (R00315, EC 2.7.2.1). Catalysed by acetate kinase: VV02_25105.
- Acetyl phosphate <=> Acetyl-CoA. Acetyl-CoA + Orthophosphate <=> CoA + Acetyl phosphate (R00230, EC 2.3.1.8). Catalysed by phosphate acetyltransferase: VV02_25110.
- Acetate <=> Acetyl-CoA. ATP + Acetate + CoA <=> AMP + Diphosphate + Acetyl-CoA (R00235, EC 6.2.1.1). Catalysed by acetyl-CoA synthetase: VV02_23565.
- (2R)-O-Phospho-3-sulfolactate => (2R)-3-Sulfolactate. (2R)-O-Phospho-3-sulfolactate + H2O <=> (2R)-3-Sulfolactate + Orthophosphate (R05789, EC 3.1.3.71). Catalysed by 2-phosphosulfolactate phosphatase: VV02_15560.
- (2R)-3-Sulfolactate => 3-Sulfopyruvate. (2R)-3-Sulfolactate + NAD+ <=> 3-Sulfopyruvate + NADH + H+ (R07136, EC 1.1.1.37). Catalysed by malate dehydrogenase: VV02_09835.
- D-Fructose 1,6-bisphosphate => D-Fructose 6-phosphate. D-Fructose 1,6-bisphosphate + H2O <=> D-Fructose 6-phosphate + Orthophosphate (R00762, EC 3.1.3.11). Catalysed by fructose-1,6-bisphosphatase II: VV02_20760.
- L-Serine => 5,10-Methylenetetrahydromethanopterin. L-Serine + 5,6,7,8-Tetrahydromethanopterin <=> 5,10-Methylenetetrahydromethanopterin + Glycine + H2O (R09099, EC 2.1.2.1). Catalysed by glycine hydroxymethyltransferase: VV02_19515.
- 2-Phospho-D-glycerate <=> 3-Phospho-D-glycerate (R01518, EC 5.4.2.11). Catalysed by 2,3-bisphosphoglycerate-dependent phosphoglycerate mutase: VV02_07275.
- Phosphoenolpyruvate => Enolpyruvoyl-2-diphospho-5'-guanosine. Phosphoenolpyruvate + GTP <=> Enolpyruvoyl-2-diphospho-5'-guanosine + Diphosphate (R12646, EC 2.7.7.105). Catalysed by 2-phospho-L-lactate/phosphoenolpyruvate guanylyltransferase: VV02_11535.
- Enolpyruvoyl-2-diphospho-5'-guanosine + 7,8-Didemethyl-8-hydroxy-5-deazariboflavin => Dehydro coenzyme F420-0. Enolpyruvoyl-2-diphospho-5'-guanosine + 7,8-Didemethyl-8-hydroxy-5-deazariboflavin <=> GMP + Dehydro coenzyme F420-0 (R12648, EC 2.7.8.28). Catalysed by LPPG:FO 2-phospho-L-lactate transferase: VV02_10695.
- Pyruvate => Phosphoenolpyruvate. ATP + Pyruvate + H2O <=> AMP + Phosphoenolpyruvate + Orthophosphate (R00199, EC 2.7.9.2). Catalysed by pyruvate, water dikinase: VV02_21185.
